AGORA2 Bifidobacterium adolescentis ERR1203960: Galactose metabolism
Organism: Bifidobacterium adolescentis ERR1203960
6 reactions and 13 genes.

1. b-galactosidase, EC 3.2.1.23
   H2O + Lactose -> D-Galactose + D-glucose  (cytosol)
   Genes: ERR1203960.contigs.RAST.CDS.70 or ERR1203960.contigs.RAST.CDS.130 or ERR1203960.contigs.RAST.CDS.533 or ERR1203960.contigs.RAST.CDS.374 or ERR1203960.contigs.RAST.CDS.100 or ERR1203960.contigs.RAST.CDS.93 or ERR1203960.contigs.RAST.CDS.1853 or ERR1203960.contigs.RAST.CDS.107

2. Galactokinase, EC 2.7.1.6
   ATP + D-Galactose -> ADP + D-galactopyranose 1-phosphate + H+  (cytosol)
   Genes: ERR1203960.contigs.RAST.CDS.212

3. Galactose-1-Phosphate Uridylyltransferase, EC 2.7.7.10, 2.7.7.64
   D-galactopyranose 1-phosphate + H+ + UTP <-> Diphosphate + UDP-D-galactose(2-)  (cytosol)
   Genes: ERR1203960.contigs.RAST.CDS.213

4. UDPglucose 4-Epimerase, EC 5.1.3.2
   UDPglucose <-> UDP-D-galactose(2-)  (cytosol)
   Genes: ERR1203960.contigs.RAST.CDS.485 or ERR1203960.contigs.RAST.CDS.487

5. UDPglucose-Hexose-1-Phosphate Uridylyltransferase, EC 2.7.7.12
   D-galactopyranose 1-phosphate + UDPglucose <-> D-Glucose 1-phosphate + UDP-D-galactose(2-)  (cytosol)

6. UTP-Glucose-1-Phosphate Uridylyltransferase, EC 2.7.7.9
   D-Glucose 1-phosphate + H+ + UTP <-> Diphosphate + UDPglucose  (cytosol)
   Genes: ERR1203960.contigs.RAST.CDS.1323

Genes: ERR1203960.contigs.RAST.CDS.212, ERR1203960.contigs.RAST.CDS.213, ERR1203960.contigs.RAST.CDS.1323, ERR1203960.contigs.RAST.CDS.70, ERR1203960.contigs.RAST.CDS.130, ERR1203960.contigs.RAST.CDS.533, ERR1203960.contigs.RAST.CDS.374, ERR1203960.contigs.RAST.CDS.100, ERR1203960.contigs.RAST.CDS.93, ERR1203960.contigs.RAST.CDS.1853, ERR1203960.contigs.RAST.CDS.107, ERR1203960.contigs.RAST.CDS.485, ERR1203960.contigs.RAST.CDS.487